Organism: Caenorhabditis elegans

Inferred computationally, by protein orthology, from the curated human pathway; names of forms and residue numbers follow that pathway's proteins.

Steps, following the curated links (steps without a link are placed after those that make their inputs):

(1) Dissociation of phosphoribosyl pyrophosphate amidotransferase tetramer
PPAT tetramer => 2 PPAT dimer
Location: cytosol
Activated by: PRPP
Where:
  PPAT tetramer = complex of 2 PPAT dimer
  PPAT dimer = complex of Fe2+, 2 PPAT (ppat-1), S
  S = polysulfur
  PRPP = 5-O-phosphonato-alpha-D-ribofuranosyl diphosphate(5-)
Evidence (PubMed): 4348202, 4726295
Followed by: step 2

(2) PRPP + H2O + L-Glutamine => 5-Phosphoribosylamine + L-Glutamate + PPi
PRPP + L-Gln + H2O => PRA + PPi + L-Glu
Location: cytosol
Catalyst: PPAT dimer, amidophosphoribosyltransferase activity (EC 2.4.2.14)
Where:
  L-Gln = L-glutamine zwitterion
  PRA = 5-phospho-beta-D-ribosylaminium(1-)
  L-Glu = L-glutamate(1-)
Evidence (PubMed): 4348202, 762062, 4726295, 18388293, 8380692
Follows, from another pathway: PRPS1 dimer pyrophosphorylates R5P using dATP; PRPS dimers pyrophosphorylate R5P using ATP
Followed by: step 3
Leads on, in another pathway, to: PPA1 hydrolyzes pyrophosphate to orthophosphate

(3) 5-Phosphoribosylamine + Glycine + ATP => GAR + ADP + Pi
ATP + PRA + L-glycine => H+ + ADP + GAR + Pi
Location: cytosol
Catalyst: GART (F38B6.4), phosphoribosylamine-glycine ligase activity (EC 6.3.4.13)
Where:
  L-glycine = glycine zwitterion
  GAR = N(1)-(5-phospho-beta-D-ribosyl)glycinamide(1-)
Evidence (PubMed): 11381136, 2147474, 18388293
Followed by: step 4

(4) GAR + 10-Formyl-THF => FGAR + THF
GAR + 10-formyl-THF => N-Formyl-GAR + H+ + THF
Location: cytosol
Catalyst: GART (F38B6.4), phosphoribosylglycinamide formyltransferase activity (EC 2.1.2.2)
Where:
  10-formyl-THF = (6R)-10-formyltetrahydrofolate(2-)
  N-Formyl-GAR = N(2)-formyl-N(1)-(5-phospho-beta-D-ribosyl)glycinamide(2-)
  THF = (6S)-5,6,7,8-tetrahydrofolate(2-)
Evidence (PubMed): 11381136, 2147474, 18388293, 12450384
Followed by: step 5

(5) FGAR + L-Glutamine + ATP + H2O => FGAM + L-Glutamate + ADP + Pi
N-Formyl-GAR + ATP + L-Gln + H2O => H+ + ADP + FGAM + Pi + L-Glu
Location: cytosol
Catalyst: PFAS (pfas-1), phosphoribosylformylglycinamidine synthase activity (EC 6.3.5.3)
Where:
  FGAM = 2-formamido-N(1)-(5-O-phosphonato-beta-D-ribosyl)acetamidine
Evidence (PubMed): 18388293, 8110788
Followed by: step 6

(6) FGAM + ATP => AIR + ADP + Pi
ATP + FGAM => H+ + ADP + AIR + Pi
Location: cytosol
Catalyst: GART (F38B6.4), phosphoribosylformylglycinamidine cyclo-ligase activity (EC 6.3.3.1)
Where:
  AIR = 5-amino-1-(5-phosphonato-beta-D-ribosyl)imidazol-3-ium
Evidence (PubMed): 11381136, 2147474, 18388293
Followed by: step 7

(7) AIR + CO2 => CAIR
AIR + CO2 => CAIR + H+
Location: cytosol
Catalyst: PAICS octamer, phosphoribosylaminoimidazole carboxylase activity (EC 4.1.1.21)
Where:
  CAIR = 5-amino-1-(5-phosphonato-D-ribosyl)imidazolium-4-carboxylate(2-)
  PAICS octamer = complex of 8 paic-1
Evidence (PubMed): 17224163, 18388293, 2183217
Followed by: step 8

(8) CAIR + Aspartate + ATP => SAICAR + ADP + Pi
CAIR + L-Asp + ATP => 2 H+ + ADP + SAICAR + Pi
Location: cytosol
Catalyst: PAICS octamer, phosphoribosylaminoimidazolesuccinocarboxamide synthase activity (EC 6.3.2.6)
Where:
  L-Asp = L-aspartate(1-)
Evidence (PubMed): 17224163, 18388293, 2183217
Followed by: step 9

(9) SAICAR => AICAR + Fumarate
SAICAR => FUMA + AICAR
Location: cytosol
Catalyst: ADSL tetramer, (S)-2-(5-amino-1-(5-phospho-D-ribosyl)imidazole-4-carboxamido) succinate lyase (fumarate-forming) activity (EC 4.3.2.2)
Where:
  FUMA = fumarate(2-)
  AICAR = 5-amino-1-(5-phospho-D-ribosyl)imidazole-4-carboxamide(2-)
  ADSL tetramer = complex of 4 ADSL (adsl-1)
Evidence (PubMed): 8366112, 10958654, 18388293
Followed by: step 10

(10) AICAR + 10-Formyl-THF => FAICAR + THF
AICAR + 10-formyl-THF => FAICAR + THF
Location: cytosol
Catalyst: ATIC dimer, phosphoribosylaminoimidazolecarboxamide formyltransferase activity (EC 2.1.2.3)
Where:
  FAICAR = 5-formamido-1-(5-phospho-D-ribosyl)imidazole-4-carboxamide(2-)
  ATIC dimer = complex of 2 atic-1
Evidence (PubMed): 18388293, 8567683, 11096114
Followed by: step 11

(11) FAICAR => IMP + H2O
FAICAR => IMP + H2O
Location: cytosol
Catalyst: ATIC dimer, IMP cyclohydrolase activity (EC 3.5.4.10)
Evidence (PubMed): 18388293, 8567683, 11096114
Followed by: step 14, step 16, step 12
Leads on, in another pathway, to: IMP + H2O => inosine + phosphate

(12) IMP + NAD(+) + H2O => XMP + NADH + H(+)
IMP + NAD + H2O => H+ + NADH + XMP
Location: cytosol
Catalyst: IMPDH1 tetramer, IMP dehydrogenase activity (EC 1.1.1.205)
Inhibited by: XMP | IMPDH tetramers:IMPDH inhibitors
Where:
  XMP = 5'-xanthylate(2-)
  IMPDH1 tetramer = complex of 4 IMPDH1 (T22D1.3)
  IMPDH tetramers:IMPDH inhibitors = complex of IMPDH inhibitors, IMPDH1 tetramer
  IMPDH inhibitors = any of ERL-080, thioguanine, RBV
  ERL-080 = mycophenolic acid [Guide to Pharmacology:6832]
  thioguanine = thioguanine [Guide to Pharmacology:6845]
  RBV = ribavirin [Guide to Pharmacology:6842]
Evidence (PubMed): 7903306
Followed by: step 13

(13) XMP + L-Glutamine + ATP + H2O => GMP + L-Glutamate + AMP + pyrophosphate
ATP + L-Gln + H2O + XMP => 2 H+ + PPi + GMP + L-Glu + AMP
Location: cytosol
Catalyst: GMPS (gmps-1), GMP synthase (glutamine-hydrolyzing) activity (EC 6.3.5.2)
Where:
  GMP = guanosine 5'-monophosphate(2-)
Evidence (PubMed): 8089153, 7706277
Followed by: step 16
Leads on, in another pathway, to: PPA1 hydrolyzes pyrophosphate to orthophosphate; GMP + ATP => GDP + ADP; IMP + H2O => inosine + phosphate

(14) IMP + L-Aspartate + GTP => Adenylosuccinate + GDP + Pi [ADSS]
L-Asp + IMP + GTP => GDP + 2 H+ + Pi + ADS
Location: cytosol
Catalyst: ADSS, ADSSL1 dimers, adenylosuccinate synthase activity (EC 6.3.4.4)
Inhibited by: GMP | ADS | GDP | F1,6PP
Where:
  ADS = N(6)-(1,2-dicarboxylatoethyl)-AMP(4-)
  ADSS, ADSSL1 dimers = any of adenylosuccinate synthetase like 1 holoenzyme dimer, adenylosuccinate synthetase holoenzyme dimer
  adenylosuccinate synthetase like 1 holoenzyme dimer = complex of 2 adenylosuccinate synthetase like 1 holoenzyme
  adenylosuccinate synthetase like 1 holoenzyme = complex of ADSSL1 (adss-1), Mg2+
  adenylosuccinate synthetase holoenzyme dimer = complex of 2 adenylosuccinate synthetase holoenzyme
  adenylosuccinate synthetase holoenzyme = complex of ADSS (adss-1), Mg2+
  F1,6PP = beta-D-fructofuranose 1,6-bisphosphate(4-)
Evidence (PubMed): 1592113, 15786719
Followed by: step 15

(15) Adenylosuccinate => AMP + Fumarate
ADS => FUMA + AMP
Location: cytosol
Catalyst: ADSL tetramer, (S)-2-(5-amino-1-(5-phospho-D-ribosyl)imidazole-4-carboxamido) succinate lyase (fumarate-forming) activity (EC 4.3.2.2)
Evidence (PubMed): 8366112, 10958654
Followed by: step 16
Leads on, in another pathway, to: AMP + H2O => IMP + NH4+ (AMPD); AMP + ATP => 2 ADP

(16) Formation of phosphoribosyl pyrophosphate amidotransferase tetramer
2 PPAT dimer => PPAT tetramer
Location: cytosol
Activated by: AMP | IMP | GMP
Evidence (PubMed): 4348202, 4726295

(17) IMPDH tetramers bind IMPDH inhibitors
IMPDH inhibitors + IMPDH1 tetramer => IMPDH tetramers:IMPDH inhibitors
Location: cytosol
Evidence (PubMed): 21960835, 1967654, 21320556, 14529546, 18609073

Members (9): F38B6.4, T22D1.3, adsl-1, adss-1, atic-1, gmps-1, paic-1, pfas-1, ppat-1

These steps make up the pathway: Purine ribonucleoside monophosphate biosynthesis
Reactome R-CEL-73817; GO: purine ribonucleoside monophosphate biosynthetic process (GO:0009168)

Parent pathway: Nucleotide biosynthesis

Evidence (PubMed): 1574589